MapMan bin: Carbohydrate metabolism > sucrose metabolism > degradation > fructose kinase
Species: Dioscorea dumetorum
Database: MapMan bin assignment (PLAZA 5.0)
Identifier: 3.1.4.4
Parent bin: Carbohydrate metabolism > sucrose metabolism > degradation

Genes assigned to this bin (15):
DDU046G0019, DDU145G0033, DDU291G0011, DDU298G0004, DDU397G0001, DDU445G0023, DDU470G0007, DDU484G0003, DDU486G0002, DDU556G0097, DDU556G1286, DDU681G0233, DDU852G0020, DDU879G0097, DDU879G0218
